DNA replication in Mycolicibacterium frederiksbergense

Class: Genetic information processing. Proteins placed by automatic annotation (unreviewed entries).

Member: ribonucleoside-diphosphate reductase (EC 1.17.4.1). Genes: nrdF (EXE63_04480, A0A6H0RY86), nrdE (EXE63_04555, A0A6H0S1Q6)
  a 2'-deoxyribonucleoside 5'-diphosphate + [thioredoxin]-disulfide + H2O = a ribonucleoside 5'-diphosphate + [thioredoxin]-dithiol [RHEA:23252]
